Pathway: Adherens junction - Seriola dumerili (greater amberjack)
KEGG pathway sdu04520
Organism: Seriola dumerili (greater amberjack) (Eukaryotes > Animals > Fishes > other Teleostei)
The steps and any description are KEGG's general ones. This genome's genes are matched to them by orthology.
Class: Cellular Processes > Cellular community - eukaryotes

Cell-cell adherens junctions (AJs), the most common type of intercellular adhesions, are important for maintaining tissue architecture and cell polarity and can limit cell movement and proliferation. At AJs, E-cadherin serves as an essential cell adhesion molecules (CAMs). The cytoplasmic tail binds beta-catenin, which in turn binds alpha-catenin. Alpha-catenin is associated with F-actin bundles directly and indirectly. The integrity of the cadherin-catenin complex is negatively regulated by phosphorylation of beta-catenin by receptor tyrosine kinases (RTKs) and cytoplasmic tyrosine kinases (Fer, Fyn, Yes, and Src), which leads to dissociation of the cadherin-catenin complex. Integrity of this complex is positively regulated by beta -catenin phosphorylation by casein kinase II, and dephosphorylation by protein tyrosine phosphatases. Changes in the phosphorylation state of beta-catenin affect cell-cell adhesion, cell migration and the level of signaling beta-catenin. Wnt signaling acts as a positive regulator of beta-catenin by inhibiting beta-catenin degradation, which stabilizes beta-catenin, and causes its accumulation. Cadherin may acts as a negative regulator of signaling beta-catenin as it binds beta-catenin at the cell surface and thereby sequesters it from the nucleus. Nectins also function as CAMs at AJs, but are more highly concentrated at AJs than E-cadherin. Nectins transduce signals through Cdc42 and Rac, which reorganize the actin cytoskeleton, regulate the formation of AJs, and strengthen cell-cell adhesion.

Interactions and regulation (reference wiring, genes placed by orthology)
nectin1b group (nectin1b, nectin1a, pvrl2l, nectin3b, nectin3a, nectin4a, nectin4b, si:ch211-214p13.3, 111230059 [NECTIN2], 111230064 [NECTIN2]) binds nectin1b group.
nectin1b group activates pard3/111228205 [PARD3].
nectin1b group acts indirectly on src/111233537 [SRC].
src/111233537 [SRC] activates farp2 by phosphorylation.
src/111233537 [SRC] acts indirectly on rac1a group (rac1a, rac2, rac3b, 111227294 [RAC1]).
farp2 activates cdc42l group (cdc42l, 111221873 [CDC42], 111234891 [CDC42], 111233205 [CDC42]).
cdc42l group activates wasla/waslb/si:dkey-197j19.6, wasb and iqgap1.
cdc42l group acts indirectly on rac1a group.
wasla/waslb/si:dkey-197j19.6 activates actb1/actb2.
actb1/actb2 binds actn1/actn4, 111219856 [VCL]/111234345 [VCL], tjp1b/tjp1a and ctnna2/ctnna1.
actn1/actn4 binds lmo7/lmo7b and ssx2ipa/111235962 [SSX2IP].
lmo7/lmo7b binds afdna/111225712 [AF6].
afdna/111225712 [AF6] binds nectin1b group.
afdna/111225712 [AF6] activates actb1/actb2.
ssx2ipa/111235962 [SSX2IP] binds afdna/111225712 [AF6].
ctnna2/ctnna1 binds actn1/actn4, 111219856 [VCL]/111234345 [VCL] and ctnnb1/111222989 [CTNNB1].
111219856 [VCL]/111234345 [VCL] binds sorbs2/111220765 [SORBS1].
sorbs2/111220765 [SORBS1] binds afdna/111225712 [AF6].
wasb activates actb1/actb2.
iqgap1 activates actb1/actb2.
rac1a group activates iqgap1 and the complex of wasf2 group (wasf2, wasf1, wasf3b, 111234532 [WASF3], zgc:109889, 111237583 [WASF3]) + baiap2b/baiap2a/zgc:158689.
The complex of wasf2 group + baiap2b/baiap2a/zgc:158689 activates actb1/actb2.
ctnnd1 activates rac2 group (rac1a, cdc42l, rac2, rac3b, 111227294 [RAC1], 111221873 [CDC42], 111234891 [CDC42], 111233205 [CDC42]).
rac2 group inhibits iqgap1.
acp1 activates ctnnb1/111222989 [CTNNB1] by dephosphorylation.
ptprm/111236872 [PTPRM] activates ctnnb1/111222989 [CTNNB1] and ctnnd1 by dephosphorylation.
si:dkey-30c15.12/111236417 [CDH1] binds si:dkey-30c15.12/111236417 [CDH1] and ctnnb1/111222989 [CTNNB1].
csnk2a2b group (csnk2a2b, csnk2b, 111221676 [CSNK2A], 111221678 [CSNK2A], 111223575 [CSNK2A], 111234054 [CSNK2A], 111234029 [CSNK2B]) activates ctnnb1/111222989 [CTNNB1] by phosphorylation.
rhoab group (rhoab, 111218956 [RHOA], 111222939 [RHOA], 111233774 [RHOA]) activates actb1/actb2.
111224597 [PTPRB]/111233715 [PTPRB] activates ctnnb1/111222989 [CTNNB1] by dephosphorylation.
111231856 [PTPRF]/111230992 [PTPRF] activates ctnnb1/111222989 [CTNNB1] by dephosphorylation.
ptpn1 activates ctnnb1/111222989 [CTNNB1] by dephosphorylation.
ptpn6 activates ctnnd1 by dephosphorylation.
ptprjb.1 activates ctnnd1 by dephosphorylation.
ctnnd1 inhibits rhoab group.
tcf7 group (tcf7, tcf7l1a, tcf7l1b, tcf7l2, lef1, 111226906 [TCF7L1]) binds ctnnb1/111222989 [CTNNB1].
igf1rb/igf1ra inhibits ctnnb1/111222989 [CTNNB1] by phosphorylation.
ctnnb1/111222989 [CTNNB1] activates ctnnb1/111222989 [CTNNB1].
si:dkey-30c15.12/111236417 [CDH1] dissociates from si:dkey-30c15.12/111236417 [CDH1] and ctnnb1/111222989 [CTNNB1].
iqgap1 inhibits ctnnb1/111222989 [CTNNB1].
src/111233537 [SRC] inhibits ctnnb1/111222989 [CTNNB1] by phosphorylation.
yes1 inhibits ctnnd1 by phosphorylation.
yes1 activates fyna/fynb and fer by phosphorylation.
fer inhibits ctnnb1/111222989 [CTNNB1] and ctnnd1 by phosphorylation.
fyna/fynb inhibits ctnnb1/111222989 [CTNNB1] and ctnnd1 by phosphorylation.
ctnna2/ctnna1 dissociates from ctnnb1/111222989 [CTNNB1] and actb1/actb2.
ctnna2/ctnna1 binds tjp1b/tjp1a and afdna/111225712 [AF6].
actb1/actb2 binds afdna/111225712 [AF6].
cdh5 binds cdh5.
cdh5 binds ctnnb1/111222989 [CTNNB1].
ctnnb1/111222989 [CTNNB1] binds ccm2.
ccm2 binds 111225301 [PDCD10]/111239113 [PDCD10] and smurf2/smurf1/111236290 [SMURF].
smurf2/smurf1/111236290 [SMURF] inhibits rhoab group by ubiquitination.
rhoab group activates rock1/rock2a/111239446 [ROCK2].
rock1/rock2a/111239446 [ROCK2] activates myl2a group (myl2a, myl2b, myl7, myl9b, myl10, myl12.1, myl12.2, mylpfa, 111238024 [MYL5], 111219734 [MYLPF]) by phosphorylation.
met inhibits ctnnd1 and ctnnb1/111222989 [CTNNB1] by phosphorylation.
egfra/erbb2/111237405 [EGFR] inhibits ctnnd1 and ctnnb1/111222989 [CTNNB1] by phosphorylation.
egfra/erbb2/111237405 [EGFR] acts indirectly on mapk3/111236845 [ERK].
mapk3/111236845 [ERK] acts indirectly on snai2.
fgfr1b/fgfr1a/si:ch211-167j9.5 acts indirectly on snai1b/snai1a.
tgfbr2l group (tgfbr2l, tgfbr1b, 111223506 [TGFBR2], 111225824 [TGFBR2]) acts indirectly on snai1b/snai1a and the complex of smad10a group (smad10a, smad4a, 111230797 [SMAD4], 111234093 [SMAD4]) + smad3b/111238627 [SMAD3].
heg1 binds krit1.
krit1 binds ccm2 and rap1aa/rap1b/111224024 [RAP1A].
rap1aa/rap1b/111224024 [RAP1A] binds the complex of rasip1 + radil2b/radil/radil2a.
arhgap29a/111231134 [ARHGAP29] binds rasip1.
arhgap29a/111231134 [ARHGAP29] inhibits rhoab group.
rasip1 binds the complex of rasip1 + radil2b/radil/radil2a.
map3k7/111226008 [MAP3K7] activates nlk1/nlk2 by phosphorylation.

Genes
si:ch211-214p13.3 (111218539): nectin-1-like [K06081]
nectin1b (111233637): nectin-1 [K06081]
nectin1a (111234579): nectin-1-like [K06081]
pvrl2l (111220842): poliovirus receptor homolog isoform X1 [K06531]
111230059: nectin-2-like isoform X1 [K06531]
111230064: poliovirus receptor homolog isoform X1 [K06531]
nectin3b (111234559): nectin-3-like protein [K06592]
nectin3a (111232338): nectin-3-like protein [K06592]
nectin4a (111226943): nectin-4-like isoform X1 [K06593]
nectin4b (111231142): nectin-4-like [K06593]
pard3 (111233861): partitioning defective 3 homolog [K04237]
111228205: partitioning defective 3 homolog [K04237]
111233537: proto-oncogene tyrosine-protein kinase Src-like isoform X1 [K05704; EC 2.7.10.2]
src (111235128): proto-oncogene tyrosine-protein kinase Src isoform X1 [K05704; EC 2.7.10.2]
farp2 (111231981): FERM, RhoGEF and pleckstrin domain-containing protein 2 [K06082]
111221873: cell division control protein 42 homolog isoform X1 [K04393]
111234891: cell division control protein 42 homolog isoform X1 [K04393]
cdc42l (111230104): cell division control protein 42 homolog [K04393]
111233205: cell division control protein 42 homolog [K04393]
rac1a (111220230): ras-related C3 botulinum toxin substrate 1 [K04392]
111227294: ras-related C3 botulinum toxin substrate 1-like [K04392]
rac2 (111235860): ras-related C3 botulinum toxin substrate 2 [K07860]
rac3b (111237036): ras-related C3 botulinum toxin substrate 3 [K07861]
wasla (111235999): neural Wiskott-Aldrich syndrome protein-like isoform X1 [K23612]
waslb (111225061): neural Wiskott-Aldrich syndrome protein-like isoform X1 [K23612]
si:dkey-197j19.6 (111221628): wiskott-Aldrich syndrome protein homolog [K23612]
wasb (111235011): wiskott-Aldrich syndrome protein [K05747]
iqgap1 (111222899): ras GTPase-activating-like protein IQGAP1 [K16848]
baiap2b (111219732): brain-specific angiogenesis inhibitor 1-associated protein 2 isoform X1 [K05627]
baiap2a (111227031): brain-specific angiogenesis inhibitor 1-associated protein 2-like isoform X1 [K05627]
zgc:158689 (111229977): brain-specific angiogenesis inhibitor 1-associated protein 2-like [K05627]
wasf1 (111239134): wiskott-Aldrich syndrome protein family member 1 isoform X1 [K05753]
wasf2 (111223491): wiskott-Aldrich syndrome protein family member 2 [K05748]
wasf3b (111221040): wiskott-Aldrich syndrome protein family member 3 [K06083]
111234532: wiskott-Aldrich syndrome protein family member 3-like [K06083]
zgc:109889 (111233479): wiskott-Aldrich syndrome protein family member 3-like [K06083]
111237583: wiskott-Aldrich syndrome protein family member 3-like [K06083]
afdna (111235862): afadin [K05702]
111225712: afadin-like [K05702]
lmo7 (111218462): LIM domain only protein 7 isoform X1 [K06084]
lmo7b (111238411): LIM domain only protein 7-like isoform X1 [K06084]
ssx2ipa (111230970): afadin- and alpha-actinin-binding protein-like [K06085]
111235962: afadin- and alpha-actinin-binding protein-like isoform X1 [K06085]
111220765: sorbin and SH3 domain containing protein 1 [K06086]
sorbs2 (111216570): sorbin and SH3 domain-containing protein 2 isoform X1 [K06086]
actn1 (111225279): alpha-actinin-1 isoform X1 [K05699]
actn4 (111216823): alpha-actinin-4 isoform X1 [K05699]
111219856: vinculin isoform X1 [K05700]
111234345: vinculin-like isoform X1 [K05700]
tjp1b (111229539): tight junction protein ZO-1-like isoform X1 [K05701]
tjp1a (111238329): tight junction protein ZO-1-like isoform X1 [K05701]
si:dkey-30c15.12 (111228639): B-cadherin-like [K05689]
111236417: B-cadherin-like [K05689]
ctnnd1 (111229198): catenin delta-1-like isoform X1 [K05690]
ctnnd1 (111232385): catenin delta-1 isoform X1 [K05690]
111222989: catenin beta-1-like [K02105]
ctnnb1 (111227669): catenin beta-1 isoform X1 [K02105]
ctnna2 (111231382): catenin alpha-2 isoform X1 [K05691]
ctnna1 (111226790): catenin alpha-1 [K05691]
actb1 (111216734): actin, cytoplasmic 2 [K05692]
actb2 (111230355): actin, cytoplasmic 1 [K05692]
111218956: rho-related GTP-binding protein RhoA-C-like [K04513]
111222939: transforming protein RhoA [K04513]
rhoab (111230710): rho-related GTP-binding protein RhoA-B-like [K04513]
111233774: rho-related GTP-binding protein RhoA-C [K04513]
acp1 (111239864): low molecular weight phosphotyrosine protein phosphatase isoform X1 [K14394; EC 3.1.3.2, 3.1.3.48]
111236872: receptor-type tyrosine-protein phosphatase mu-like isoform X1 [K05693; EC 3.1.3.48]
ptprm (111231193): receptor-type tyrosine-protein phosphatase mu [K05693; EC 3.1.3.48]
111224597: receptor-type tyrosine-protein phosphatase beta-like [K05694; EC 3.1.3.48]
111233715: receptor-type tyrosine-protein phosphatase beta-like isoform X1 [K05694; EC 3.1.3.48]
111231856: receptor-type tyrosine-protein phosphatase F-like isoform X1 [K05695; EC 3.1.3.48]
111230992: receptor-type tyrosine-protein phosphatase F isoform X1 [K05695; EC 3.1.3.48]
ptpn1 (111235072): tyrosine-protein phosphatase non-receptor type 1 [K05696; EC 3.1.3.48]
ptpn6 (111230057): tyrosine-protein phosphatase non-receptor type 6 isoform X1 [K05697; EC 3.1.3.48]
ptprjb.1 (111228521): receptor-type tyrosine-protein phosphatase eta isoform X1 [K05698; EC 3.1.3.48]
111221676: casein kinase II subunit alpha [K03097; EC 2.7.11.1]
111221678: casein kinase II subunit alpha-like [K03097; EC 2.7.11.1]
111223575: casein kinase II subunit alpha'-like [K03097; EC 2.7.11.1]
csnk2a2b (111222485): casein kinase II subunit alpha' isoform X1 [K03097; EC 2.7.11.1]
111234054: casein kinase II subunit alpha-like [K03097; EC 2.7.11.1]
csnk2b (111223428): casein kinase II subunit beta [K03115]
111234029: casein kinase II subunit beta [K03115]
tcf7 (111234495): transcription factor 7 isoform X1 [K02620]
tcf7l1a (111224272): transcription factor 7-like 1-B [K04490]
111226906: transcription factor 7-like 1-C [K04490]
tcf7l1b (111226848): transcription factor 7-like 1-A isoform X1 [K04490]
tcf7l2 (111219725): transcription factor 7-like 2 isoform X1 [K04491]
lef1 (111236636): lymphoid enhancer-binding factor 1 isoform X1 [K04492]
igf1rb (111217738): insulin-like growth factor 1 receptor [K05087; EC 2.7.10.1]
igf1ra (111228731): insulin-like growth factor 1 receptor [K05087; EC 2.7.10.1]
insra (111231251): insulin receptor-like [K04527; EC 2.7.10.1]
insrb (111237924): insulin receptor-like [K04527; EC 2.7.10.1]
met (111220524): hepatocyte growth factor receptor [K05099; EC 2.7.10.1]
111237405: melanoma receptor tyrosine-protein kinase-like isoform X1 [K04361; EC 2.7.10.1]
egfra (111231258): epidermal growth factor receptor [K04361; EC 2.7.10.1]
erbb2 (111219739): receptor tyrosine-protein kinase erbB-2 [K05083; EC 2.7.10.1]
fgfr1b (111224260): fibroblast growth factor receptor 1-A-like [K04362; EC 2.7.10.1]
si:ch211-167j9.5 (111226297): tyrosine kinase receptor Cad96Ca-like [K04362; EC 2.7.10.1]
fgfr1a (111226155): fibroblast growth factor receptor 1-A-like isoform X1 [K04362; EC 2.7.10.1]
fer (111238741): tyrosine-protein kinase Fer-like isoform X1 [K08889; EC 2.7.10.2]
fyna (111225278): tyrosine-protein kinase fyna [K05703; EC 2.7.10.2]
fynb (111235770): tyrosine-protein kinase Fyn isoform X1 [K05703; EC 2.7.10.2]
yes1 (111237801): tyrosine-protein kinase Yes [K05705; EC 2.7.10.2]
yes1 (111230983): tyrosine-protein kinase yes [K05705; EC 2.7.10.2]
111236845: mitogen-activated protein kinase 1 [K04371; EC 2.7.11.24]
mapk3 (111230214): mitogen-activated protein kinase 1-like [K04371; EC 2.7.11.24]
snai2 (111231112): zinc finger protein SNAI2 [K05706]
snai1b (111219320): protein snail homolog Sna-like [K05707]
snai1a (111221774): protein snail homolog Sna-like [K05707]
tgfbr1b (111220510): TGF-beta receptor type-1-like [K04674; EC 2.7.11.30]
111223506: TGF-beta receptor type-2-like [K04388; EC 2.7.11.30]
tgfbr2l (111237959): TGF-beta receptor type-2-like [K04388; EC 2.7.11.30]
111225824: TGF-beta receptor type-2-like [K04388; EC 2.7.11.30]
smad3b (111228425): mothers against decapentaplegic homolog 3 [K23605]
111238627: mothers against decapentaplegic homolog 3 [K23605]
smad10a (111230597): mothers against decapentaplegic homolog 4-like isoform X1 [K04501]
111230797: mothers against decapentaplegic homolog 4 [K04501]
smad4a (111237770): mothers against decapentaplegic homolog 4-like [K04501]
111234093: mothers against decapentaplegic homolog 4-like [K04501]
ep300a (111219918): histone acetyltransferase p300-like [K04498; EC 2.3.1.48]
crebbpb (111227003): CREB-binding protein isoform X1 [K04498; EC 2.3.1.48]
ep300b (111230324): histone acetyltransferase p300-like [K04498; EC 2.3.1.48]
crebbpa (111229253): CREB-binding protein-like [K04498; EC 2.3.1.48]
map3k7 (111238781): mitogen-activated protein kinase kinase kinase 7 isoform X1 [K04427; EC 2.7.11.25]
111226008: mitogen-activated protein kinase kinase kinase 7-like [K04427; EC 2.7.11.25]
nlk1 (111238858): serine/threonine-protein kinase NLK2-like [K04468; EC 2.7.11.24]
nlk2 (111235138): serine/threonine-protein kinase NLK isoform X1 [K04468; EC 2.7.11.24]
cdh5 (111227393): cadherin-5 [K06533]
heg1 (111218863): protein HEG homolog 1 [K24472]
krit1 (111223212): krev interaction trapped protein 1 [K17705]
ccm2 (111239051): cerebral cavernous malformations 2 protein isoform X1 [K26416]
111225301: programmed cell death protein 10 [K18269]
111239113: programmed cell death protein 10-like [K18269]
111236290: E3 ubiquitin-protein ligase SMURF2-like [K04678; EC 2.3.2.26]
smurf2 (111238083): E3 ubiquitin-protein ligase SMURF2 [K04678; EC 2.3.2.26]
smurf1 (111230348): E3 ubiquitin-protein ligase SMURF1 [K04678; EC 2.3.2.26]
111224024: ras-related protein Rap-1A-like [K04353]
rap1aa (111234902): ras-related protein Rap-1A [K04353]
rap1b (111225046): ras-related protein Rap-1b [K07836]
rasip1 (111230040): ras-interacting protein 1-like [K26417]
radil2b (111219680): ras-associating and dilute domain-containing protein-like [K26418]
radil (111216568): ras-associating and dilute domain-containing protein [K26418]
radil2a (111217666): ras-associating and dilute domain-containing protein-like [K26418]
arhgap29a (111228251): rho GTPase-activating protein 29-like isoform X1 [K20644]
111231134: rho GTPase-activating protein 29-like isoform X1 [K20644]
rock1 (111231038): rho-associated protein kinase 1 [K04514; EC 2.7.11.39]
rock2a (111225444): rho-associated protein kinase 2 [K17388; EC 2.7.11.39]
111239446: rho-associated protein kinase 2-like isoform X1 [K17388; EC 2.7.11.39]
myl2a (111221531): myosin regulatory light chain 2, ventricular/cardiac muscle isoform [K10351]
myl2b (111226251): myosin regulatory light chain 2, ventricular/cardiac muscle isoform-like [K10351]
111238024: myosin light chain 5-like [K12753]
myl7 (111236479): myosin regulatory light chain 2, atrial isoform [K12754]
myl9b (111221962): myosin regulatory light polypeptide 9 [K12755]
myl10 (111234328): myosin regulatory light chain 2B, cardiac muscle isoform-like [K12756]
myl12.1 (111237802): myosin regulatory light chain 2, smooth muscle minor isoform [K12757]
myl12.2 (111230984): myosin regulatory light chain 2, smooth muscle minor isoform-like [K12757]
mylpfa (111217468): myosin regulatory light chain 2, skeletal muscle isoform [K12758]
111219734: myosin regulatory light chain 2, skeletal muscle isoform [K12758]

Related pathways
MAPK signaling pathway; Cytokine-cytokine receptor interaction; Wnt signaling pathway; TGF-beta signaling pathway; Tight junction; Regulation of actin cytoskeleton
